Organism: Lonicera japonica
Source: MapMan bin assignment (PLAZA 5.0)

Genes assigned to this bin (2):
- Lj8A420G13
- Lj8C416G1

MapMan bin: RNA processing > pre-mRNA splicing > spliceosome-associated non-snRNP MOS4-associated complex (MAC) > recruitment to spliceosome > arginine methyltransferase (PRMT5/CAU1)
Identifier: 16.2.5.3.1
Parent bin: RNA processing > pre-mRNA splicing > spliceosome-associated non-snRNP MOS4-associated complex (MAC) > recruitment to spliceosome
